A KEGG organism pathway
Organism: Phocoena phocoena (harbor porpoise) (Eukaryotes > Animals > Mammals > Artiodactyla)
Derived from the reference map by orthology, which does not show that the pathway is active here.
Only part of this genome's gene assignments is listed here. (part 1 of 2)

[Interactions and regulation (reference wiring, genes placed by orthology)]
* Testosterone activates AR.
* Dihydrotestosterone activates AR.
* The complex of AR + HSP90AA1/HSP90AB1/HSP90B1 activates AR.
* Progesterone/Flutamide/Estradiol-17beta activates AR.
* Cholesterol binds SHH.
* SHH inhibits PTCH1.
* PTCH1 inhibits SMO.
* SMO activates SUFU.
* SUFU has lost its interaction with GLI1/GLI2/GLI3.
* GLI1/GLI2/GLI3 induces expression of BMP2/BMP4, GLI1, WNT1 group (WNT1, WNT2, WNT2B, WNT4, WNT5A, WNT5B, WNT6, WNT7A, WNT7B, WNT9A, WNT10A, WNT10B, WNT11, WNT16), HHIP and PTCH1/PTCH2.
* JAG1/JAG2 activates NOTCH1 group (NOTCH1, NOTCH2, NOTCH3, NOTCH4).
* NOTCH1 group induces expression of ERBB2, HES1/HES5, HEY2/HEYL/HEY1 and FLT4.
* DLL4/DLL1/DLL3 activates NOTCH1 group.
* Fumarate inhibits EGLN3/EGLN1/EGLN2.
* EGLN3/EGLN1/EGLN2 has lost its interaction with HIF1A/EPAS1.
* HIF1A/EPAS1 induces expression of SLC2A1, VEGFA group (VEGFA, VEGFB, PGF, VEGFC, VEGFD), PDGFB, TGFB1/TGFB2/TGFB3 and TGFA.
* HIF1A/EPAS1 binds ARNT/ARNT2 and EP300/CREBBP.
* The complex of ELOB + ELOC + VHL + CUL2 + RBX1 has lost its interaction with HIF1A/EPAS1.
* Acrolein inhibits KEAP1.
* KEAP1 inhibits NFE2L2.
* NFE2L2 induces expression of HMOX1, NQO1, GSTP1/136127056 [GSTP] and TXNRD3/TXNRD1/TXNRD2.
* 4-Hydroxynonenal inhibits KEAP1.
* Superoxide inhibits KEAP1.
* Hydrogen peroxide inhibits KEAP1.
* Hydroperoxyl radical inhibits KEAP1.
* Hydroxyl radical inhibits KEAP1.
* FASLG activates FAS.
* FAS activates FADD.
* FADD activates CASP8.
* TGFB1/TGFB2/TGFB3 activates the complex of TGFBR1 + TGFBR2.
* The complex of TGFBR1 + TGFBR2 has lost its interaction with SMAD2/SMAD3.
* SMAD2/SMAD3 binds SMAD4.
* CASP3 activates DCC.
* DCC has lost its interaction with the complex of CASP9 + APPL1.
* The complex of CASP9 + APPL1 has lost its interaction with CASP3.
* KIF7 binds SUFU.
* Nitric oxide inhibits KEAP1.
* BCL2L1 inhibits BAX and BAK1.
* BAK1 activates 136129528 [CYC].
* 136129528 [CYC] activates CASP9.
* 136129528 [CYC] binds APAF1.
* CASP9 activates CASP3/CASP7.
* BAX activates 136129528 [CYC].
* PMAIP1 inhibits BCL2.
* BCL2 inhibits BAX.
* BAD inhibits BCL2.
* BBC3 inhibits BCL2.
* BCL2L11 inhibits BCL2.
* MECOM activates the complex of CTBP1/CTBP2 + HDAC2/HDAC1.
* WNT1 group activates the complex of FZD7 group (FZD7, FZD1, FZD2, FZD3, FZD4, FZD8, FZD5, FZD6, FZD10, FZD9) + LRP5/LRP6.
* The complex of FZD7 group + LRP5/LRP6 activates DVL3/DVL2/DVL1.
* DVL3/DVL2/DVL1 inhibits GSK3B.
* GSK3B has lost its interaction with CTNNB1.
* CTNNB1 activates TCF7/TCF7L2/LEF1.
* TCF7/TCF7L2/LEF1 induces expression of MYC and CCND1.
* F2 activates F2R group (F2R, F2RL3, LPAR1, LPAR2, LPAR3, LPAR4, LPAR5, LPAR6, AGTR1) and CXCR4.
* AGT activates F2R group and CXCR4.
* FRAT1/FRAT2 binds DVL3/DVL2/DVL1.
* RUNX1/MECOM activates the complex of CTBP1/CTBP2 + HDAC2/HDAC1.
* Prostaglandin E2 activates PTGER1 group (PTGER1, PTGER2, PTGER3, PTGER4).
* CXCL12 activates CXCR4.
* 1-Acyl-sn-glycerol 3-phosphate activates F2R group and CXCR4.
* MDM2 inhibits TP53.
* TP53 has lost its interaction with CDKN1A, GADD45B/GADD45G/GADD45A, BAK1, POLK, BAX and DDB2.
* CDKN1A inhibits the complex of CCND1/CCND2/CCND3 + CDK4/CDK6.
* The complex of CCND1/CCND2/CCND3 + CDK4/CDK6 phosphorylates RB1.
* RB1 dissociates from E2F1/E2F2/E2F3.
* COL4A4 group (COL4A4, COL4A3, COL4A1, COL4A2, COL4A6, COL4A5, LAMA2, LAMA1, LAMA3, LAMA5, LAMA4, LAMB1, LAMB2, LAMB3, LAMB4, LAMC1, LAMC2, LAMC3, FN1) activates the complex of ITGB1 + ITGA2 group (ITGA2, ITGA2B, ITGA3, ITGA6, ITGAV).
* The complex of ITGB1 + ITGA2 group activates PTK2.
* PTK2 activates PIK3CB group (PIK3CB, PIK3CA, PIK3CD, PIK3R1, PIK3R2, PIK3R3).
* PIK3CB group activates Phosphatidylinositol-3,4,5-trisphosphate.
* Phosphatidylinositol-3,4,5-trisphosphate activates AKT1/AKT3/AKT2.
* AKT1/AKT3/AKT2 inhibits GSK3B, CASP9, BAD, FOXO1, CDKN1B and CDKN1A by phosphorylation.
* AKT1/AKT3/AKT2 activates CHUK/IKBKB/IKBKG, MTOR and MDM2 by phosphorylation.
* CHUK/IKBKB/IKBKG phosphorylates NFKBIA.
* NFKBIA dissociates from NFKB1/NFKB2/RELA.
* NFKB1/NFKB2/RELA induces expression of PTGS2, NOS2, BCL2, BIRC3/BIRC2/XIAP, BCL2L1, TRAF1 group (TRAF1, TRAF2, TRAF3, TRAF4, TRAF5, TRAF6) and CCND1.
* MTOR activates RPS6KB2/RPS6KB1 by phosphorylation.
* BAD inhibits BCL2L1.
* F2 activates BDKRB1/BDKRB2/EDNRA.
* BDKRB1/BDKRB2/EDNRA activates GNAQ/GNA11.
* GNAQ/GNA11 activates PLCB2 group (PLCB2, PLCB3, PLCB1, PLCB4).
* PLCB2 group activates D-myo-Inositol 1,4,5-trisphosphate, Diacylglycerol and Calcium cation.
* Calcium cation activates RASGRP1 group (RASGRP1, RASGRP2, RASGRP3, RASGRP4).
* RASGRP1 group activates KRAS/HRAS/NRAS.
* KRAS/HRAS/NRAS activates ARAF/BRAF/RAF1, PIK3CB group, RASSF1 and RALGDS.
* ARAF/BRAF/RAF1 activates MAP2K1/MAP2K2 by phosphorylation.
* MAP2K1/MAP2K2 activates MAPK1/MAPK3 by phosphorylation.
* MAPK1/MAPK3 activates JUN, FOS, MYC, ETS1 and RPS6KA5 by phosphorylation.
* MYC induces expression of VEGFA group, CXCL8, MMP1/MMP2, CCND1 and CDK4.
* FOS induces expression of VEGFA group, CXCL8, MMP1/MMP2, CCND1 and CDK4.
* JUN induces expression of VEGFA group, CXCL8, MMP1/MMP2, CCND1 and CDK4.
* RPS6KA5 induces expression of MYC.
* ETS1 induces expression of VEGFA group, MMP1/MMP2, CXCL8, CCND1 and CDK4.
* RASSF1 has lost its interaction with STK4 and CCND1.
* RALGDS activates RALA/RALB and RAC1 group (RAC1, RAC2, RAC3, RHOA).
* RAC1 group acts indirectly on MAPK9/MAPK10/MAPK8.
* RALA/RALB activates RALBP1 and PLD1/PLD2.
* PLD1/PLD2 activates Phosphatidate.
* RALBP1 inhibits CDC42 group (CDC42, RAC1, RAC2, RAC3).
* Diacylglycerol activates PRKCA/PRKCB/PRKCG and RASGRP1 group.
* KNG1 activates BDKRB1/BDKRB2/EDNRA.
* EDN1 activates BDKRB1/BDKRB2/EDNRA.
* BCR/ABL1 activates STAT5A/136138193 [STAT5B] and GRB2.
* BCR/ABL1 activates the complex of CRKL/CRK + CBL by phosphorylation.
* The complex of CRKL/CRK + CBL activates PIK3CB group.
* STAT5A/136138193 [STAT5B] induces expression of BCL2L1 and PIM1/PIM2.
* GRB2 activates SOS2/SOS1.
* SOS2/SOS1 activates KRAS/HRAS/NRAS.
* PTEN has lost its interaction with Phosphatidylinositol-3,4,5-trisphosphate.
* NKX3-1 has lost its interaction with AKT1/AKT3/AKT2.
* TERT activates DNA.
* The complex of MYC + MAX inhibits ZBTB17.
* The complex of MYC + MAX induces expression of CKS2/CKS1B.
* ZBTB17 induces expression of CDKN2B.
* CDKN2B inhibits the complex of CCND1/CCND2/CCND3 + CDK4/CDK6.
* CKS2/CKS1B activates the complex of SKP2 + SKP1/CUL1/RBX1.
* The complex of SKP2 + SKP1/CUL1/RBX1 inhibits CDKN1B.
* CDKN1B inhibits the complex of CDK2 + CCNE2/CCNE1.
* The complex of CDK2 + CCNE2/CCNE1 phosphorylates RB1.
* AGT activates BDKRB1/BDKRB2/EDNRA.
* IL2 group (IL2, IL3, IL4, IL5, IL6, IL7, IL12A, IL12B, IL13, IL15, IL23A, EPO, IFNG, 136124273 [IFNA], 136124347 [IFNA], 136124384 [IFNA], 136124412 [IFNA], 136124413 [IFNA], 136124416 [IFNA], 136124417 [IFNA], 136124419 [IFNA], 136124433 [IFNA], 136124489 [IFNA], 136124965 [IFNA]) activates IL2RA group (IL2RA, IL2RB, IL2RG, IL4R, CSF2RB, IL5RA, IL6R, IL6ST, IL7R, IL12RB1, IL12RB2, IL13RA1, IL15RA, IL23R, EPOR, IFNAR1, IFNAR2, IFNGR1, IFNGR2).
* IL2RA group activates JAK1/JAK2/JAK3.
* JAK1/JAK2/JAK3 activates STAT3, STAT1, STAT5A/136138193 [STAT5B] and STAT2/STAT4/STAT6 by phosphorylation.
* STAT3 induces expression of VEGFA group.
* STAT1 induces expression of VEGFA group.
* TGFA activates EGFR.
* EGFR activates PIK3CB group, JAK1/JAK2/JAK3 and PLCG1/PLCG2.
* PLCG1/PLCG2 activates Diacylglycerol and Calcium cation.
* PRKCA/PRKCB/PRKCG activates ARAF/BRAF/RAF1 and ELK1.
* PRKCA/PRKCB/PRKCG acts indirectly on KRAS/HRAS/NRAS.
* Calcium cation activates PRKCA/PRKCB/PRKCG and CALM1 group (CALM1, CALML4, CALM2, CALM3, 136118552 [CALM], 136119304 [CALM], 136129271 [CALM]).
* CALM1 group activates CAMK2A group (CAMK2A, CAMK2D, CAMK2B, CAMK2G).
* CAMK2A group indirectly activates KRAS/HRAS/NRAS.
* PDGFA/PDGFB activates PDGFRA/PDGFRB.
* PDGFRA/PDGFRB activates PLCG1/PLCG2, GRB2 and PIK3CB group.
* IGF1/IGF2 activates IGF1R.
* IGF1R activates PLCG1/PLCG2, GRB2 and PIK3CB group.
* KITLG activates KIT.
* KIT activates PIK3CB group and GRB2.
* FLT3LG activates FLT3.
* FLT3 activates PIK3CB group and GRB2.
* EGF activates EGFR.
* ERBB2 activates PIK3CB group and JAK1/JAK2/JAK3.
* ALK activates JAK1/JAK2/JAK3 and PIK3CB group.
* ALK indirectly activates KRAS/HRAS/NRAS.
* RASSF5 binds RASSF1.
* HGF activates MET.
* MET activates GRB2.
* FGF1 group (FGF1, FGF2, FGF7, FGF22, FGF10, FGF18, FGF5, FGF17, FGF4, FGF3, FGF6, FGF8, FGF9, FGF20, FGF16, FGF19, FGF21, FGF23) activates FGFR1 group (FGFR1, FGFR2, FGFR3, FGFR4).
* FGFR1 group activates GRB2.
* NTRK1/TPR/TFG acts indirectly on KRAS/HRAS/NRAS.
* RET/CCDC6/NCOA4 acts indirectly on KRAS/HRAS/NRAS.
* RASSF1 has lost its interaction with KRAS/HRAS/NRAS.
* DAPK2/DAPK3/DAPK1 has lost its interaction with MAPK1/MAPK3.
* PAX8/PPARG binds RXRA/RXRB/RXRG.
* Estradiol-17beta binds the complex of NCOA1/NCOA3 + FOS/JUN/SP1 + ESR1/ESR2.
* The complex of NCOA1/NCOA3 + FOS/JUN/SP1 + ESR1/ESR2 induces expression of CCND1, MYC and PPARD.
* ZBTB16/RARA induces expression of JUP and CCNA2/CCNA1.
* JUP induces expression of PPARD, MYC and CCND1.
* JUP binds TCF7/TCF7L2/LEF1.
* PML/RARA inhibits SPI1.
* PML/RARA induces expression of JUP and CCNA2/CCNA1.
* SPI1 has lost its interaction with CSF3R, CSF2RA and CSF1R.
* RUNX1/RUNX1T1 inhibits SPI1 and CEBPA.
* RUNX1/RUNX1T1 induces expression of JUP.
* RUNX1/RUNX1T1 has lost its interaction with CSF1R.
* CEBPA has lost its interaction with CSF3R, IL6, E2F1/E2F2/E2F3 and MYC.
* RUNX1 has lost its interaction with CSF1R.
* ALK activates PLCG1/PLCG2.
* Retinoate/9-cis-Retinoic acid has lost its interaction with the complex of RARB + RXRA/RXRB/RXRG.
* Estradiol-17beta binds ESR1/ESR2.

[Genes]
* WNT2 (136128066): wingless-type MMTV integration site family, member 2 [K00182]
* WNT2B (136129370): wingless-type MMTV integration site family, member 2 [K00182]
* NQO1 (136140319): NAD(P)H dehydrogenase (quinone) [K00355; EC 1.6.5.2]
* WNT4 (136131787): wingless-type MMTV integration site family, member 4 [K00408]
* WNT5A (136129242): wingless-type MMTV integration site family, member 5 [K00444]
* WNT5B (136130865): wingless-type MMTV integration site family, member 5 [K00444]
* WNT6 (136125936): wingless-type MMTV integration site family, member 6 [K00445]
* HMOX1 (136130638): heme oxygenase 1 [K00510; EC 1.14.14.18]
* WNT7A (136129432): wingless-type MMTV integration site family, member 7 [K00572]
* WNT7B (136131057): wingless-type MMTV integration site family, member 7 [K00572]
* PIK3CB (136121894): phosphatidylinositol-4,5-bisphosphate 3-kinase catalytic subunit alpha/beta/delta [K00922; EC 2.7.1.153]
* PIK3CA (136122218): phosphatidylinositol-4,5-bisphosphate 3-kinase catalytic subunit alpha/beta/delta [K00922; EC 2.7.1.153]
* PIK3CD (136137001): phosphatidylinositol-4,5-bisphosphate 3-kinase catalytic subunit alpha/beta/delta [K00922; EC 2.7.1.153]
* WNT9A (136121338): wingless-type MMTV integration site family, member 9 [K01064]
* PTEN (136136682): phosphatidylinositol-3,4,5-trisphosphate 3-phosphatase and dual-specificity protein phosphatase PTEN [K01110; EC 3.1.3.16, 3.1.3.48, 3.1.3.67]
* PLD1 (136122919): phospholipase D1/2 [K01115; EC 3.1.4.4]
* PLD2 (136138663): phospholipase D1/2 [K01115; EC 3.1.4.4]
* PLCG1 (136135729): phosphatidylinositol phospholipase C, gamma-1 [K01116; EC 3.1.4.11]
* F2 (136127430): coagulation factor II (thrombin) [K01313; EC 3.4.21.5]
* WNT10A (136125757): wingless-type MMTV integration site family, member 10 [K01357]
* WNT10B (136130573): wingless-type MMTV integration site family, member 10 [K01357]
* WNT11 (136126814): wingless-type MMTV integration site family, member 11 [K01384]
* MMP1 (136126671): matrix metalloproteinase-1 (interstitial collagenase) [K01388; EC 3.4.24.7]
* MMP2 (136140611): matrix metalloproteinase-2 (gelatinase A) [K01398; EC 3.4.24.24]
* WNT16 (136128432): wingless-type MMTV integration site family, member 16 [K01558]
* FH (136122840): fumarate hydratase, class II [K01679; EC 4.2.1.2]
* APAF1 (136130627): apoptotic protease-activating factor [K02084]
* APC2 (136120464): adenomatosis polyposis coli protein [K02085]
* APC (136120990): adenomatosis polyposis coli protein [K02085]
* CDK4 (136130395): cyclin-dependent kinase 4 [K02089; EC 2.7.11.22]
* CDK6 (136127830): cyclin-dependent kinase 6 [K02091; EC 2.7.11.22]
* CTNNB1 (136129187): catenin beta 1 [K02105]
* AXIN1 (136134576): axin 1 [K02157]
* BAD (136126550): Bcl-2-antagonist of cell death [K02158]
* BAX (136140446): apoptosis regulator BAX [K02159]
* BCL2 (136132770): apoptosis regulator Bcl-2 [K02161]
* CALM1 (136117914): calmodulin [K02183]
* 136118552: calmodulin [K02183]
* CALML4 (136118664): calmodulin [K02183]
* 136119304: calmodulin [K02183]
* 136129271: calmodulin [K02183]
* CALM2 (136133470): calmodulin [K02183]
* CALM3 (136140392): calmodulin [K02183]
* CASP3 (136141701): caspase 3 [K02187; EC 3.4.22.56]
* CDK2 (136131262): cyclin-dependent kinase 2 [K02206; EC 2.7.11.22]
* CKS2 (136124757): cyclin-dependent kinase regulatory subunit CKS1 [K02219]
* CKS1B (136133246): cyclin-dependent kinase regulatory subunit CKS1 [K02219]
* FZD2 (136138456): frizzled 2 [K02235]
* FZD3 (136124284): frizzled 3 [K02329]
* DVL3 (136121918): segment polarity protein dishevelled [K02353]
* DVL2 (136138000): segment polarity protein dishevelled [K02353]
* DVL1 (136140337): segment polarity protein dishevelled [K02353]
* FZD4 (136127106): frizzled 4 [K02354]
* FADD (136127066): FAS-associated death domain protein [K02373]
* FZD8 (136118887): frizzled 5/8 [K02375]
* FZD5 (136125918): frizzled 5/8 [K02375]
* FZD6 (136136955): frizzled 6 [K02376]
* FZD7 (136125765): frizzled 1/7 [K02432]
* FZD1 (136128165): frizzled 1/7 [K02432]
* NFKB1 (136123425): nuclear factor NF-kappa-B p105 subunit [K02580]
* NOTCH1 (136124746): Notch 1 [K02599]
* TCF7 (136119963): transcription factor 7 [K02620]
* PIK3R1 (136120986): phosphoinositide-3-kinase regulatory subunit alpha/beta/delta [K02649]
* PIK3R2 (136121133): phosphoinositide-3-kinase regulatory subunit alpha/beta/delta [K02649]
* PIK3R3 (136139988): phosphoinositide-3-kinase regulatory subunit alpha/beta/delta [K02649]
* PRKCA (136138678): classical protein kinase C alpha type [K02677; EC 2.7.11.13]
* ETS1 (136127628): C-ets-1 [K02678]
* HRAS (136127647): GTPase HRas [K02833]
* FZD10 (136133074): frizzled 9/10 [K02842]
* FZD9 (136135495): frizzled 9/10 [K02842]
* LRP5 (136127157): low density lipoprotein receptor-related protein 5/6 [K03068]
* LRP6 (136130808): low density lipoprotein receptor-related protein 5/6 [K03068]
* FRAT1 (136136519): proto-oncogene FRAT1 [K03069]
* GSK3B (136122492): glycogen synthase kinase 3 beta [K03083; EC 2.7.11.26]
* SKP1 (136120521): S-phase kinase-associated protein 1 [K03094]
* FRAT2 (136135998): frequently rearranged in advanced T-cell lymphomas 2 [K03096]
* SOS2 (136118126): son of sevenless [K03099]
* SOS1 (136133713): son of sevenless [K03099]
* TRAF1 (136124684): TNF receptor-associated factor 1 [K03172]
* TRAF2 (136124385): TNF receptor-associated factor 2 [K03173; EC 2.3.2.27]
* TRAF3 (136118115): TNF receptor-associated factor 3 [K03174]
* TRAF6 (136126845): TNF receptor-associated factor 6 [K03175; EC 2.3.2.27]
* NTRK1 (136127134): neurotrophic tyrosine kinase receptor type 1 [K03176; EC 2.7.10.1]
* WNT1 (136131270): wingless-type MMTV integration site family, member 1 [K03209]
* CUL1 (136128533): cullin 1 [K03347]
* POLK (136119975): DNA polymerase kappa [K03511; EC 2.7.7.7]
* RBX1 (136130874): E3 ubiquitin-protein ligase RBX1 [K03868; EC 2.3.2.32]
* CUL2 (136142428): cullin 2 [K03870]
* VHL (136129453): von Hippel-Lindau disease tumor supressor [K03871]
* ELOC (136137144): elongin-C [K03872]
* ELOB (136135105): elongin-B [K03873]
* SKP2 (136120795): F-box and leucine-rich repeat protein 1 (S-phase kinase-associated protein 2) [K03875]
* KNG1 (136121916): (RefSeq) kininogen-1 isoform X1 [K03898]
* F2R (136121147): coagulation factor II (thrombin) receptor [K03914]
* BDKRB1 (136119152): bradykinin receptor B1 [K03915]
* BDKRB2 (136118988): bradykinin receptor B2 [K03916]
* HSP90AA1 (136118223): molecular chaperone HtpG [K04079]
* HSP90AB1 (136128967): molecular chaperone HtpG [K04079]
* AGTR1 (136122485): angiotensin II receptor type 1 [K04166]
* CXCR4 (136125529): (RefSeq) C-X-C chemokine receptor type 4 [K04189]
* EDNRA (136123070): endothelin receptor type A [K04197]
* F2RL3 (136120579): coagulation factor II (thrombin) receptor-like 3 [K04236]
* PTGER1 (136121222): prostaglandin E receptor 1 [K04258]
* PTGER2 (136118870): prostaglandin E receptor 2 [K04259]
* PTGER3 (136120517): prostaglandin E receptor 3 [K04260]
* PTGER4 (136120866): prostaglandin E receptor 4 [K04261]
* LPAR6 (136137610): lysophosphatidic acid receptor 6 [K04273]
* LPAR4 (136142594): lysophosphatidic acid receptor 4 [K04275]
* LPAR1 (136124204): lysophosphatidic acid receptor 1 [K04289]
* LPAR2 (136120931): lysophosphatidic acid receptor 2 [K04291]
* LPAR3 (136134165): lysophosphatidic acid receptor 3 [K04294]
* PRKACA (136120671): protein kinase A [K04345; EC 2.7.11.11]
* PRKACB (136126694): protein kinase A [K04345; EC 2.7.11.11]
* GNA12 (136134480): guanine nucleotide-binding protein subunit alpha-12 [K04346]
* GNG12 (136129430): guanine nucleotide-binding protein G(I)/G(S)/G(O) subunit gamma-12 [K04347]
* RASGRP1 (136142162): RAS guanyl-releasing protein 1 [K04350]
* EGF (136123312): (RefSeq) pro-epidermal growth factor isoform X1 [K04357]
* FGF7 (136118256): (RefSeq) fibroblast growth factor 7 [K04358]
* FGF22 (136120475): (RefSeq) LOW QUALITY PROTEIN: fibroblast growth factor 22 [K04358]
* FGF10 (136120540): (RefSeq) fibroblast growth factor 10 [K04358]
* FGF18 (136120723): (RefSeq) fibroblast growth factor 18 [K04358]
* FGF5 (136123080): (RefSeq) fibroblast growth factor 5 [K04358]
* FGF17 (136124569): (RefSeq) fibroblast growth factor 17 isoform X1 [K04358]
* FGF4 (136127354): (RefSeq) fibroblast growth factor 4 [K04358]
* FGF3 (136127550): (RefSeq) fibroblast growth factor 3 [K04358]
* FGF6 (136131131): (RefSeq) fibroblast growth factor 6 [K04358]
* FGF8 (136136210): (RefSeq) fibroblast growth factor 8 isoform X1 [K04358]
* FGF9 (136137634): (RefSeq) fibroblast growth factor 9 [K04358]
* FGF20 (136141790): (RefSeq) fibroblast growth factor 20 [K04358]
* FGF16 (136142802): (RefSeq) fibroblast growth factor 16 [K04358]
* PDGFA (136134750): (RefSeq) platelet-derived growth factor subunit A isoform X1 [K04359]
* EGFR (136127833): epidermal growth factor receptor [K04361; EC 2.7.10.1]
* FGFR1 (136141836): fibroblast growth factor receptor 1 [K04362; EC 2.7.10.1]
* PDGFRA (136123568): platelet-derived growth factor receptor alpha [K04363; EC 2.7.10.1]
* GRB2 (136138086): growth factor receptor-bound protein 2 [K04364]
* BRAF (136128398): B-Raf proto-oncogene serine/threonine-protein kinase [K04365; EC 2.7.11.1]
* RAF1 (136129277): RAF proto-oncogene serine/threonine-protein kinase [K04366; EC 2.7.11.1]
* MAP2K1 (136118026): mitogen-activated protein kinase kinase 1 [K04368; EC 2.7.12.2]
* MAP2K2 (136120576): mitogen-activated protein kinase kinase 2 [K04369; EC 2.7.12.2]
* MAPK1 (136133325): mitogen-activated protein kinase 1/3 [K04371; EC 2.7.11.24]
* MAPK3 (136134400): mitogen-activated protein kinase 1/3 [K04371; EC 2.7.11.24]
* ELK1 (136142661): ETS domain-containing protein Elk-1 [K04375]
* MYC (136136833): Myc proto-oncogene protein [K04377]
* FOS (136117901): proto-oncogene protein c-fos [K04379]
* AXIN2 (136138309): axin 2 [K04385]
* TGFBR2 (136128821): TGF-beta receptor type-2 [K04388; EC 2.7.11.30]
* FASLG (136130390): (RefSeq) tumor necrosis factor ligand superfamily member 6 isoform X1 [K04389]
* FAS (136136010): (RefSeq) tumor necrosis factor receptor superfamily member 6 [K04390]
* RAC1 (136135112): Ras-related C3 botulinum toxin substrate 1 [K04392]
* CDC42 (136132990): cell division control protein 42 [K04393]
* CASP7 (136136174): caspase 7 [K04397; EC 3.4.22.60]
* CASP8 (136125483): caspase 8 [K04398; EC 3.4.22.61]
* CASP9 (136125176): caspase 9 [K04399; EC 3.4.22.62]
* GADD45B (136120753): growth arrest and DNA-damage-inducible protein [K04402]
* GADD45G (136124296): growth arrest and DNA-damage-inducible protein [K04402]
* GADD45A (136125935): growth arrest and DNA-damage-inducible protein [K04402]
* STK4 (136134353): serine/threonine kinase 4 [K04411]
* CRKL (136133214): C-crk adapter molecule crk [K04438]
* CRK (136138462): C-crk adapter molecule crk [K04438]
* MAPK9 (136120654): mitogen-activated protein kinase 8/9/10 (c-Jun N-terminal kinase) [K04440; EC 2.7.11.24]
* MAPK10 (136123458): mitogen-activated protein kinase 8/9/10 (c-Jun N-terminal kinase) [K04440; EC 2.7.11.24]
* MAPK8 (136136253): mitogen-activated protein kinase 8/9/10 (c-Jun N-terminal kinase) [K04440; EC 2.7.11.24]
* RPS6KA5 (136118728): ribosomal protein S6 kinase alpha-5 [K04445; EC 2.7.11.1]
* JAK2 (136124424): Janus kinase 2 [K04447; EC 2.7.10.2]
* JUN (136124869): transcription factor AP-1 [K04448]
* TP53 (136138321): tumor protein p53 [K04451]
* MAX (136118600): Max protein [K04453]
* AKT1 (136118632): RAC serine/threonine-protein kinase [K04456; EC 2.7.11.1]
* AKT3 (136136354): RAC serine/threonine-protein kinase [K04456; EC 2.7.11.1]
* AKT2 (136141045): RAC serine/threonine-protein kinase [K04456; EC 2.7.11.1]
* MECOM (136122933): [histone H3]-lysine9 N-methyltransferase (ecotropic virus integration site 1 protein) [K04462; EC 2.1.1.367]
* CHUK (136136679): inhibitor of nuclear factor kappa-B kinase subunit alpha [K04467; EC 2.7.11.10]
* NFKB2 (136136108): nuclear factor of kappa light polypeptide gene enhancer in B-cells 2 [K04469]
* RAD51 (136119454): DNA repair protein RAD51 [K04482]
* TCF7L2 (136135944): transcription factor 7-like 2 [K04491]
* LEF1 (136123507): lymphoid enhancer-binding factor 1 [K04492]
* CTBP1 (136123429): C-terminal binding protein [K04496; EC 1.1.1.428]
* CTBP2 (136135929): C-terminal binding protein [K04496; EC 1.1.1.428]
* EP300 (136130599): E1A/CREB-binding protein [K04498; EC 2.3.1.48]
* CREBBP (136135641): E1A/CREB-binding protein [K04498; EC 2.3.1.48]

This pathway is Pathways in cancer - Phocoena phocoena (harbor porpoise).
KEGG pathway pphc05200
Class: Human Diseases > Cancer: overview
